Pentose phosphate pathway in Streptomyces armeniacus

Class: Carbohydrate degradation. Proteins placed by automatic annotation (unreviewed entries).

Sub-pathway: D-glyceraldehyde 3-phosphate and beta-D-fructose 6-phosphate from D-ribose 5-phosphate and D-xylulose 5-phosphate (non-oxidative stage)
Step 2 of 3: transaldolase (EC 2.2.1.2). Genes: tal (DVA86_10425, A0A345XMY6)
  D-sedoheptulose 7-phosphate + D-glyceraldehyde 3-phosphate = D-erythrose 4-phosphate + beta-D-fructose 6-phosphate [RHEA:17053]

Sub-pathway: D-ribulose 5-phosphate from D-glucose 6-phosphate (oxidative stage)
Step 1 of 3: glucose-6-phosphate dehydrogenase (NADP(+)) (EC 1.1.1.49); glucose-6-phosphate dehydrogenase [NAD(P)(+)] (EC 1.1.1.363). Genes: zwf (DVA86_00080, A0A345XI13), zwf (DVA86_10420, A0A345XMY5)
  D-glucose 6-phosphate + NADP(+) = 6-phospho-D-glucono-1,5-lactone + NADPH + H(+) [RHEA:15841]
Step 2 of 3: 6-phosphogluconolactonase (EC 3.1.1.31). Genes: pgl (DVA86_10410, A0A345XMY3)
  6-phospho-D-glucono-1,5-lactone + H2O = 6-phospho-D-gluconate + H(+) [RHEA:12556]
